Pyruvate oxidation in Gloeomargarita lithophora Alchichica-D10

Genome GCF_001870225.1 (Cyanobacteriota); 3 of 10 orthologous groups present.

- AcoB, Pyruvate/2-oxoglutarate/acetoin dehydrogenase complex, dehydrogenase (E1) component, beta subunit (COG0022; EC 1.2.4.1): GlitD10_RS05855 (WP_071454065.1, 327 aa)
  N(6)-[(R)-lipoyl]-L-lysyl-[protein] + pyruvate + H(+) = N(6)-[(R)-S(8)-acetyldihydrolipoyl]-L-lysyl-[protein] + CO2
- AceF, Pyruvate/2-oxoglutarate dehydrogenase complex, dihydrolipoamide acyltransferase (E2) component (COG0508; EC 2.3.1.12): GlitD10_RS13375 (WP_071455363.1, 418 aa)
  N(6)-[(R)-dihydrolipoyl]-L-lysyl-[protein] + acetyl-CoA = N(6)-[(R)-S(8)-acetyldihydrolipoyl]-L-lysyl-[protein] + CoA
- AcoA, TPP-dependent pyruvate or acetoin dehydrogenase subunit alpha (COG1071; EC 1.2.4.1): GlitD10_RS05860 (WP_071455750.1, 344 aa)
  N(6)-[(R)-lipoyl]-L-lysyl-[protein] + pyruvate + H(+) = N(6)-[(R)-S(8)-acetyldihydrolipoyl]-L-lysyl-[protein] + CO2
Not found in this genome: PorA (COG0674), PorB (COG1013), PorG (COG1014), PorD (COG1144), PflD (COG1882), AceE (COG2609), PDC1 (COG3961)
